A KEGG organism pathway
Organism: Haliotis cracherodii (black abalone) (Eukaryotes > Animals > other Protostomes > Mollusks)
Projected from a reference pathway through KEGG orthologs, so not all of it need apply to this organism.
Only part of this genome's gene assignments is listed here.

Reaction sequence 1
1. D-Mannose => D-Mannose 6-phosphate. ATP + D-Mannose <=> ADP + D-Mannose 6-phosphate (R01326, EC 2.7.1.1). Catalysed by hexokinase: 139453293, 139473969.
2. D-Mannose 6-phosphate <=> D-Mannose 1-phosphate (R01818, EC 5.4.2.8). Catalysed by phosphomannomutase: 139468213.
3. D-Mannose 1-phosphate => GDP-mannose. GTP + D-Mannose 1-phosphate <=> Diphosphate + GDP-mannose (R00885, EC 2.7.7.13). Catalysed by mannose-1-phosphate guanylyltransferase: 139444912.

Reaction sequence 2
1. GDP-mannose => GDP-4-dehydro-6-deoxy-D-mannose. GDP-mannose <=> GDP-4-dehydro-6-deoxy-D-mannose + H2O (R00888, EC 4.2.1.47). Catalysed by GDPmannose 4,6-dehydratase: 139454536.
2. GDP-4-dehydro-6-deoxy-D-mannose => GDP-L-fucose. GDP-L-fucose + NADP+ <=> GDP-4-dehydro-6-deoxy-D-mannose + NADPH + H+ (R05692, EC 1.1.1.271). Catalysed by GDP-L-fucose synthase: 139474224.

Further reactions
- D-Fructose 6-phosphate <=> D-Mannose 6-phosphate. D-Mannose 6-phosphate <=> D-Fructose 6-phosphate (R00772, EC 5.3.1.8). Catalysed by mannose-6-phosphate isomerase: 139441814.
- D-Fructose => D-Fructose 6-phosphate. ATP + D-Fructose <=> ADP + D-Fructose 6-phosphate (R00760, EC 2.7.1.1). Catalysed by hexokinase: 139453293, 139473969.
- D-Fructose 6-phosphate => D-Fructose 1,6-bisphosphate. ATP + D-Fructose 6-phosphate <=> ADP + D-Fructose 1,6-bisphosphate (R00756, EC 2.7.1.11). Catalysed by 6-phosphofructokinase 1: 139474910.
- D-Fructose 1,6-bisphosphate => D-Fructose 6-phosphate. D-Fructose 1,6-bisphosphate + H2O <=> D-Fructose 6-phosphate + Orthophosphate (R00762, EC 3.1.3.11). Catalysed by fructose-1,6-bisphosphatase I: 139471795.
- D-Fructose 1,6-bisphosphate <=> D-Glyceraldehyde 3-phosphate. D-Fructose 1,6-bisphosphate <=> Glycerone phosphate + D-Glyceraldehyde 3-phosphate (R01068, EC 4.1.2.13). Catalysed by fructose-bisphosphate aldolase, class I: 139456508.
- D-Glyceraldehyde 3-phosphate <=> Glycerone phosphate (R01015, EC 5.3.1.1). Catalysed by triosephosphate isomerase (TIM): 139473176.
- beta-D-Fructose 2,6-bisphosphate => D-Fructose 6-phosphate. beta-D-Fructose 2,6-bisphosphate + H2O <=> D-Fructose 6-phosphate + Orthophosphate (R00763, EC 3.1.3.46). Catalysed by fructose-2,6-bisphosphatase: 139475886; 6-phosphofructo-2-kinase / fructose-2,6-biphosphatase 2: 139445707.
- D-Fructose => D-Fructose 1-phosphate. ATP + D-Fructose <=> ADP + D-Fructose 1-phosphate (R00866, EC 2.7.1.3). Catalysed by ketohexokinase: 139468880.
- D-Fructose 1-phosphate <=> Glycerone phosphate + D-Glyceraldehyde (R02568, EC 4.1.2.13). Catalysed by fructose-bisphosphate aldolase, class I: 139456508.
- beta-D-Fructose 2,6-bisphosphate => beta-D-Fructose 6-phosphate. beta-D-Fructose 2,6-bisphosphate + H2O <=> beta-D-Fructose 6-phosphate + Orthophosphate (R02731, EC 3.1.3.46). Catalysed by fructose-2,6-bisphosphatase: 139475886.
- L-Rhamnonate => 2-Dehydro-3-deoxy-L-rhamnonate. L-Rhamnonate <=> 2-Dehydro-3-deoxy-L-rhamnonate + H2O (R03774, EC 4.2.1.90). Catalysed by L-rhamnonate dehydratase: 139469675.
- D-Sorbitol <=> alpha-D-Glucose. D-Sorbitol + NADP+ <=> alpha-D-Glucose + NADPH + H+ (R01787, EC 1.1.1.21). Catalysed by aldehyde reductase: 139448768, 139453309, 139461711.
- alpha-D-Glucose <=> D-Fructose (R00878, EC 5.3.1.5). Catalysed by xylose isomerase: 139480356.
- L-Fucose 1-phosphate <=> GDP-L-fucose. GTP + L-Fucose 1-phosphate <=> Diphosphate + GDP-L-fucose (R01951, EC 2.7.7.30). Catalysed by fucose-1-phosphate guanylyltransferase: 139450425.
- L-Fucose => L-Fucono-1,5-lactone. L-Fucose + NAD+ <=> L-Fucono-1,5-lactone + NADH + H+ (R08926, EC 1.1.1.122). Catalysed by D-threo-aldose 1-dehydrogenase: 139462515.
- alpha-L-Fucopyranose <=> beta-L-Fucopyranose (R10764, EC 5.1.3.29). Catalysed by L-fucose mutarotase: 139452554.

This pathway is Fructose and mannose metabolism - Haliotis cracherodii (black abalone).
KEGG pathway hcra00051
Class: Metabolism > Carbohydrate metabolism

Modules complete in this genome
- GDP-L-Fuc biosynthesis, GDP-Man => GDP-L-Fuc (M01016)
- GDP-Man biosynthesis, Man => GDP-Man (M01015)
- GDP-Man biosynthesis, Fru-6P => GDP-Man (M01000)
